Glycerophospholipid metabolism - Streptococcus gordonii
KEGG pathway sgo00564
Organism: Streptococcus gordonii (Prokaryotes > Bacteria > Bacilli > Streptococcus)
Genes are placed on KEGG's reference pathway by orthology. The organism may not use every step.
Class: Metabolism > Lipid metabolism

Phosphatidylethanolamine (PE) biosynthesis, PA => PS => PE (module M00093, complete in this genome)
(1) Phosphatidate => CDP-diacylglycerol. CTP + Phosphatidate <=> Diphosphate + CDP-diacylglycerol (R01799, EC 2.7.7.41). Catalysed by phosphatidate cytidylyltransferase: cdsA (SGO_1853).
(2) CDP-diacylglycerol => Phosphatidylserine. CDP-diacylglycerol + L-Serine <=> CMP + Phosphatidylserine (R01800, EC 2.7.8.8). Catalysed by CDP-diacylglycerol---serine O-phosphatidyltransferase: SGO_0937.
(3) Phosphatidylserine => Phosphatidylethanolamine. Phosphatidylserine <=> Phosphatidylethanolamine + CO2 (R02055, EC 4.1.1.65). Catalysed by phosphatidylserine decarboxylase: SGO_0938.

Further reactions
  1,2-Diacyl-sn-glycerol => Phosphatidate. ATP + 1,2-Diacyl-sn-glycerol <=> ADP + Phosphatidate (R02240, EC 2.7.1.107). Catalysed by diacylglycerol kinase (ATP): SGO_1389.
  sn-Glycero-3-phosphocholine => sn-Glycerol 3-phosphate + Choline. sn-Glycero-3-phosphocholine + H2O <=> Choline + sn-Glycerol 3-phosphate (R01030, EC 3.1.4.46). Catalysed by glycerophosphoryl diester phosphodiesterase: SGO_0231.
  sn-Glycerol 3-phosphate <=> Glycerone phosphate. sn-Glycerol 3-phosphate + NAD+ <=> Glycerone phosphate + NADH + H+ (R00842, EC 1.1.1.94). Catalysed by glycerol-3-phosphate dehydrogenase (NAD(P)+): SGO_0164.
  1-Acyl-sn-glycerol 3-phosphate => Phosphatidate. Phosphatidate + CoA <=> 1-Acyl-sn-glycerol 3-phosphate + Acyl-CoA (R02241, EC 2.3.1.51). Catalysed by 1-acyl-sn-glycerol-3-phosphate acyltransferase: SGO_1604.
  sn-Glycerol 3-phosphate <=> Glycerone phosphate. sn-Glycerol 3-phosphate + NADP+ <=> Glycerone phosphate + NADPH + H+ (R00844, EC 1.1.1.94). Catalysed by glycerol-3-phosphate dehydrogenase (NAD(P)+): SGO_0164.
  sn-Glycerol 3-phosphate <=> Glycerone phosphate. sn-Glycerol 3-phosphate + Oxygen <=> Glycerone phosphate + Hydrogen peroxide (R00846, EC 1.1.3.21). Catalysed by alpha-glycerophosphate oxidase: SGO_0631.
  sn-Glycerol 3-phosphate => 1-Acyl-sn-glycerol 3-phosphate. Acyl phosphate + sn-Glycerol 3-phosphate <=> 1-Acyl-sn-glycerol 3-phosphate + Orthophosphate (R12241, EC 2.3.1.275). Catalysed by acyl phosphate:glycerol-3-phosphate acyltransferase: SGO_1246.
  sn-Glycero-3-phosphoethanolamine => Ethanolamine + sn-Glycerol 3-phosphate. sn-Glycero-3-phosphoethanolamine + H2O <=> Ethanolamine + sn-Glycerol 3-phosphate (R01470, EC 3.1.4.46). Catalysed by glycerophosphoryl diester phosphodiesterase: SGO_0231.
  CDP-diacylglycerol => Phosphatidylglycerophosphate. CDP-diacylglycerol + sn-Glycerol 3-phosphate <=> CMP + Phosphatidylglycerophosphate (R01801, EC 2.7.8.5). Catalysed by CDP-diacylglycerol---glycerol-3-phosphate 3-phosphatidyltransferase: pgsA (SGO_0014).
  Phosphatidylglycerophosphate => Phosphatidylglycerol. Phosphatidylglycerophosphate + H2O <=> Phosphatidylglycerol + Orthophosphate (R02029, EC 3.1.3.27). Catalysed by phosphatidylglycerophosphatase: SGO_0444.
  Phosphatidylglycerol => Cardiolipin. 2 Phosphatidylglycerol <=> Cardiolipin + Glycerol (R07390, EC 2.7.8.-). Catalysed by cardiolipin synthase A/B: SGO_2037.

Compounds on the reference map, across all species
Acyl-CoA; Acetaldehyde; sn-Glycerol 3-phosphate; Glycerone phosphate; Choline; Phosphatidylcholine; Ethanolamine; CDP-diacylglycerol; CDP-choline; Phosphatidylglycerol; Ethanolamine phosphate; Phosphatidylethanolamine; Phosphatidate; CDP-glycerol; CDP-ethanolamine; Choline phosphate; sn-Glycerol 1-phosphate; 1,2-Diacyl-sn-glycerol; sn-Glycero-3-phosphocholine; 1-Acyl-sn-glycerol 3-phosphate; 1-Phosphatidyl-D-myo-inositol; N-Methylethanolamine phosphate; sn-Glycero-3-phosphoethanolamine; Phosphatidyl-N-methylethanolamine; Acetylcholine; Phosphatidylserine; Acylglycerone phosphate; 1-Acylglycerophosphoinositol; L-Serine-phosphoethanolamine; Phosphatidylglycerophosphate; 2-Acyl-sn-glycerol 3-phosphate; 1-Acyl-sn-glycero-3-phosphocholine; 2-Acyl-sn-glycero-3-phosphocholine; Phosphatidyl-N-dimethylethanolamine; 1-Acyl-sn-glycero-3-phosphoethanolamine; 3-(O-Geranylgeranyl)-sn-glycerol 1-phosphate; 2,3-Bis-(O-geranylgeranyl)-sn-glycerol 1-phosphate; 2-Acyl-sn-glycero-3-phosphoethanolamine; 2-Acyl-sn-glycero-3-phosphoserine; Aminoacyl-phosphatidylglycerol; Cardiolipin; Triethanolamine; Diethanolamine; Phosphodimethylethanolamine; CDP-2,3-bis-(O-geranylgeranyl)-sn-glycerol; 1-Acyl-sn-glycero-3-phosphoserine; 1-Acyl-sn-glycero-3-phosphoglycerol; Monolysocardiolipin; Diacylglycerylhomoserine; Diacylglyceryl-N,N,N-trimethylhomoserine; 2,3-Bis-(O-geranylgeranyl)-sn-glycero-1-phospho-L-serine; 2,3-Bis-(O-phytanyl)-sn-glycerol 1-phosphate

Modules complete in this genome
  Phosphatidylethanolamine (PE) biosynthesis, PA => PS => PE (M00093)
